FAD biosynthesis in Streptomyces lunaelactis

Class: Cofactor biosynthesis. Proteins placed by automatic annotation (unreviewed entries).

Sub-pathway: FAD from FMN
Step 1 of 1: FAD synthase (EC 2.7.7.2); riboflavin kinase (EC 2.7.1.26). Genes: SLUN_28890 (A0A2R4T923)
  FMN + ATP + H(+) = FAD + diphosphate [RHEA:17237]
  riboflavin + ATP = FMN + ADP + H(+) [RHEA:14357]
